FAD biosynthesis in Hymenobacter psychrotolerans DSM 18569

Class: Cofactor biosynthesis. Proteins placed by automatic annotation (unreviewed entries).

Sub-pathway: FAD from FMN
Step 1 of 1: FAD synthase (EC 2.7.7.2); riboflavin kinase (EC 2.7.1.26). Genes: SAMN02746009_01823 (A0A1M6WKL8)
  FMN + ATP + H(+) = FAD + diphosphate [RHEA:17237]
  riboflavin + ATP = FMN + ADP + H(+) [RHEA:14357]
